1D-myo-inositol hexakisphosphate biosynthesis III (Spirodela polyrrhiza)

Organism: Saccharum spontaneum
Source: WildsugarcaneCyc enzyme list, placed on PMN pathways by enzyme name (computationally predicted pathway/genome database)

Reactions in order:
1. D-glucopyranose 6-phosphate => 1D-myo-inositol 3-monophosphate (EC 5.5.1.4; MYO-INOSITOL-1-PHOSPHATE-SYNTHASE-RXN)
   enzyme: inositol-3-phosphate synthase, encoded by SSPON.01G0042550-2C, SSPON.01G0042550-2P, SSPON.01G0005150-3D, SSPON.01G0005150-1P, SSPON.01G0005150-2B, SSPON.01G0042550-1B, SSPON.01G0042550-1P, SSPON.06G0016600-1A, SSPON.01G0005150-1A
2. myo-inositol + ATP => H+ + 1D-myo-inositol 3-monophosphate + ADP (EC 2.7.1.64; MYO-INOSITOL-1-KINASE-RXN)
   enzyme: myo-inositol 3-kinase, encoded by SSPON.01G0027790-3C, SSPON.01G0027790-1A, SSPON.01G0046720-2D, SSPON.01G0027790-2B
3. 1D-myo-inositol 3-monophosphate + ATP => H+ + D-myo-inositol (3,4)-bisphosphate + ADP (RXN-7202)
   no enzyme is linked to this step in the database
   follows step 1
4. D-myo-inositol (3,4)-bisphosphate + ATP => H+ + D-myo-inositol (3,4,6)-trisphosphate + ADP (RXN-7203)
   no enzyme is linked to this step in the database
5. D-myo-inositol (3,4,6)-trisphosphate + ATP => H+ + D-myo-inositol (3,4,5,6)-tetrakisphosphate + ADP (RXN-7204)
   no enzyme is linked to this step in the database
6. D-myo-inositol (3,4,5,6)-tetrakisphosphate + ATP => H+ + D-myo-inositol 1,3,4,5,6-pentakisphosphate + ADP (EC 2.7.1.134; 2.7.1.134-RXN)
   enzyme: inositol-tetrakisphosphate 1-kinase, encoded by SSPON.01G0015680-3C, SSPON.04G0026110-2C, SSPON.01G0027670-3C, SSPON.01G0027670-1A, SSPON.01G0027710-1A, SSPON.01G0036540-3D, SSPON.01G0015220-3D, SSPON.01G0015680-4D, SSPON.01G0027670-4D, SSPON.01G0036540-1B, SSPON.02G0009980-1A, SSPON.02G0010080-1A, SSPON.01G0015220-2B, SSPON.01G0015680-1P, SSPON.01G0015680-2B, SSPON.02G0009980-2B, SSPON.01G0036540-2C, SSPON.02G0009980-3C, SSPON.02G0009980-4D, SSPON.02G0010080-2D, SSPON.01G0015220-1A, SSPON.01G0015680-1A, SSPON.04G0026110-1B
7. ATP + D-myo-inositol 1,3,4,5,6-pentakisphosphate => ADP + phytate + H+ (EC 2.7.1.158; RXN-7163)
   enzyme: inositol-1,3,4,5,6-pentakisphosphate 2-kinase, encoded by SSPON.05G0002150-1A, SSPON.05G0002150-1P, SSPON.05G0002150-2B, SSPON.05G0002150-3D

Genes (40): SSPON.01G0042550-2C, SSPON.01G0042550-2P, SSPON.01G0005150-3D, SSPON.01G0005150-1P, SSPON.01G0005150-2B, SSPON.01G0042550-1B, SSPON.01G0042550-1P, SSPON.06G0016600-1A, SSPON.01G0005150-1A, SSPON.01G0027790-3C, SSPON.01G0027790-1A, SSPON.01G0046720-2D, SSPON.01G0027790-2B, SSPON.01G0015680-3C, SSPON.04G0026110-2C, SSPON.01G0027670-3C, SSPON.01G0027670-1A, SSPON.01G0027710-1A, SSPON.01G0036540-3D, SSPON.01G0015220-3D, SSPON.01G0015680-4D, SSPON.01G0027670-4D, SSPON.01G0036540-1B, SSPON.02G0009980-1A, SSPON.02G0010080-1A, SSPON.01G0015220-2B, SSPON.01G0015680-1P, SSPON.01G0015680-2B, SSPON.02G0009980-2B, SSPON.01G0036540-2C, SSPON.02G0009980-3C, SSPON.02G0009980-4D, SSPON.02G0010080-2D, SSPON.01G0015220-1A, SSPON.01G0015680-1A, SSPON.04G0026110-1B, SSPON.05G0002150-1A, SSPON.05G0002150-1P, SSPON.05G0002150-2B, SSPON.05G0002150-3D

Identifier: PWY-4661
Synonyms: lipid-independent phytic acid biosynthesis; lipid-independent InsP6 biosynthesis; lipid-independent phytate biosynthesis; hexakisphosphate biosynthesis (lipid-independent); phytate biosynthesis
Pathway class: Phytate Biosynthesis
Linked pathways: myo-inositol -> myo-inositol biosynthesis
Evidence in the reference record: computational

Summary (from the reference record of this pathway):
General Information: Phytate (phytic acid) is the most abundant myo-inositol phosphate (hexakisphosphate) in plant cells. Phytate serves as a storage form of myo-inositol, phosphate and mineral nutrients for utilization during seed germination and seedling growth. It is deposited within single-membrane storage organelles referred to as protein bodies and is usually present as mixed complexes with minerals (K+, Mg2+, Ca2+, Fe2+, Zn2+) known as phytin [PMID 11590064, 8744268]. Up to 80% of the total seed phosphorus is stored in phytin [PMID 15700415]. Although phytate is found in large quantities in seeds, it is also present in other plant tissues and organs such as pollen, roots, tuber and turions (for review see [PMID 14568069]). The potential of phytate to form very stable complexes with mineral and proteins confers upon this molecule its notorious antinutritional properties. Humans and monogastric animals lack the hydrolytic phytases in their digestive tract. Therefore, the high concentrations of phytate in food grains and its ability to chelate mineral cations compromise mineral absorption. Undigested phytate in animal waste also contributes to eutrophication and environmental phosphorus pollution [PMID 11590064, 11906835]. Currently, little is known of the biosynthesis of phytate. There appears to be several routes of synthesis: a lipid-dependent route which uses Ins(1,4,5)P3 produced from phosphatidylinositol 4,5-biphosphate hydrolysis by phospholipase C, and a lipid-independent route relying on the phosphorylation of myo-inositol or Ins(3)P. This Pathway in Plants: To date the biosynthesis of phytate following this pathway has only been fully reported in the aquatic monocotyledonous plant Spirodela polyrhiza [PMID 8660287] and differs from that reported in the slime mould Dictyostelium discoideum (which goes via Ins(3,4,5)P3 instead of Ins(3,4,6)P3 in this pathway). The sequence of conversions from Ins(3)P1 to phytate has been evidenced by feeding radiolabeled inositol phosphates to Spirodela polyrhiza. No enzymes are available for this organism. Several enzymes have been characterized in maize where this pathway is likely to occur [PMID 15237968, 12586875, 15918884]. Ins(3)P1 can be obtained from two different routes: the conversion of glucose-6-phosphate or myo-inositol. The first reaction is performed by an Ins(3)P1 synthase (MIPS) [PMID 15237968]. The second reaction is catalyzed by a myo-inositol kinase [PMID 15918884]. The enzymes allowing the conversion of Ins(3)P1 to phytate in this pathway have not been characterized in great detail as yet. However a myo-inositol polyphosphate kinase has been detected in maize which phosphorylates Ins(3,4,5,6)P4. Unfortunately, the exact nature of the kinase activity of this enzyme is not yet know as the reaction product have not been characterized [PMID 12586875].
